Pathway: TNF signaling pathway - Dipodomys merriami (Merriam's kangaroo rat)
KEGG pathway dmer04668
Organism: Dipodomys merriami (Merriam's kangaroo rat) (Eukaryotes > Animals > Mammals > Rodents)
Genes are placed on KEGG's reference pathway by orthology. The organism may not use every step.
Only part of this genome's gene assignments is listed here.
Class: Environmental Information Processing > Signal transduction

Interactions and regulation (reference wiring, genes placed by orthology):
  Tnf activates Tnfrsf1a.
  Tnfrsf1a activates 138815423 [TRADD].
  Tnfrsf1a dissociates from Bag4.
  Traf2/Traf5 activates Map3k7, Map3k14 and 138824460 [BIRC2_3].
  138824460 [BIRC2_3] ubiquitinates Ripk1.
  Ripk1 activates Ikbkg.
  Map3k7 phosphorylates Map2k4/Map2k7, Map2k3/Map2k6 and Ikbkb.
  Map2k3/Map2k6 phosphorylates Mapk12/Mapk13/Mapk14.
  Mapk12/Mapk13/Mapk14 activates Cebpb.
  Mapk12/Mapk13/Mapk14 acts indirectly on Rps6ka5/138810517 [RPS6KA5].
  Rps6ka5/138810517 [RPS6KA5] activates Creb1 group (Creb1, Creb3l1, Atf2, Atf4, Creb5, Atf6b, 138813915 [CREB3], 138818604 [CREB3], 138828925 [CREB3]).
  Map2k4/Map2k7 phosphorylates Mapk9/Mapk10/Mapk8.
  Mapk9/Mapk10/Mapk8 acts indirectly on Jun/Fos.
  Mapk9/Mapk10/Mapk8 activates Itch by phosphorylation.
  Itch inhibits Cflar.
  Cflar inhibits Casp8.
  Casp8 activates Casp7 and Casp3.
  Ikbkb phosphorylates Nfkbia.
  Nfkbia dissociates from Nfkb1/138818806 [RELA].
  Nfkb1/138818806 [RELA] induces expression of Cflar.
  Map3k14 phosphorylates Chuk.
  Map3k5 activates Map2k4/Map2k7.
  Map3k8 activates Map2k4/Map2k7.
  Map3k8 phosphorylates Map2k1.
  Map2k1 phosphorylates Mapk1/138841723 [ERK].
  Mapk1/138841723 [ERK] acts indirectly on Rps6ka5/138810517 [RPS6KA5].
  Ripk1 binds Ripk3.
  Ripk3 phosphorylates Mlkl.
  Ripk1 activates Fadd by phosphorylation.
  Fadd activates Casp8.
  Tnf/Lta activates Tnfrsf1b.
  Tnfrsf1b activates Traf2 and Dab2ip/138803175 [DAB2IP].
  Tnfrsf1b indirectly activates Irf1/138808204 [IRF1].
  Traf2 activates Pik3ca group (Pik3ca, Pik3cb, Pik3cd, Pik3r3, Pik3r2, Pik3r1, 138827160 [PIK3CA_B_D]), Map3k14 and 138824460 [BIRC2_3].
  Map3k14 phosphorylates Ikbkg/Ikbkb/Chuk.
  Ikbkg/Ikbkb/Chuk phosphorylates Nfkbia.
  Pik3ca group acts indirectly on Akt3/138811222 [AKT] (phosphorylation).
  138824460 [BIRC2_3] activates Ripk1.
  Ripk1 activates Map2k3.
  Map2k3 phosphorylates Mapk12/Mapk13/Mapk14.
  Dab2ip/138803175 [DAB2IP] acts indirectly on Mapk9/Mapk10/Mapk8.
  Mapk9/Mapk10/Mapk8 phosphorylates Jun.
  Irf1/138808204 [IRF1] induces expression of Ifnb1.

Genes:
  Pik3ca (138806468): phosphatidylinositol-4,5-bisphosphate 3-kinase catalytic subunit alpha/beta/delta [K00922; EC 2.7.1.153]
  Pik3cb (138816015): phosphatidylinositol-4,5-bisphosphate 3-kinase catalytic subunit alpha/beta/delta [K00922; EC 2.7.1.153]
  138827160: phosphatidylinositol-4,5-bisphosphate 3-kinase catalytic subunit alpha/beta/delta [K00922; EC 2.7.1.153]
  Pik3cd (138838149): phosphatidylinositol-4,5-bisphosphate 3-kinase catalytic subunit alpha/beta/delta [K00922; EC 2.7.1.153]
  Casp3 (138823254): caspase 3 [K02187; EC 3.4.22.56]
  Fadd (138818686): FAS-associated death domain protein [K02373]
  Nfkb1 (138826947): nuclear factor NF-kappa-B p105 subunit [K02580]
  Pik3r3 (138803392): phosphoinositide-3-kinase regulatory subunit alpha/beta/delta [K02649]
  Pik3r2 (138817677): phosphoinositide-3-kinase regulatory subunit alpha/beta/delta [K02649]
  Pik3r1 (138832963): phosphoinositide-3-kinase regulatory subunit alpha/beta/delta [K02649]
  Ripk1 (138828486): receptor-interacting serine/threonine-protein kinase 1 [K02861; EC 2.7.11.1]
  Tnf (138827774): (RefSeq) tumor necrosis factor [K03156]
  Tnfrsf1a (138815608): (RefSeq) tumor necrosis factor receptor superfamily member 1A [K03158]
  138815423: tumor necrosis factor receptor type 1-associated DEATH domain protein-like [K03171]
  Traf1 (138820826): TNF receptor-associated factor 1 [K03172]
  138821396: TNF receptor-associated factor 1 [K03172]
  Traf2 (138822326): TNF receptor-associated factor 2 [K03173; EC 2.3.2.27]
  Traf3 (138810418): TNF receptor-associated factor 3 [K03174]
  Map2k1 (138808865): mitogen-activated protein kinase kinase 1 [K04368; EC 2.7.12.2]
  Mapk1 (138808266): mitogen-activated protein kinase 1 [K04371; EC 2.7.11.24]
  138841723: mitogen-activated protein kinase 3 [K04371; EC 2.7.11.24]
  Atf4 (138811766): cyclic AMP-dependent transcription factor ATF-4 [K04374]
  Fos (138832169): proto-oncogene protein c-fos [K04379]
  Fas (138826105): (RefSeq) tumor necrosis factor receptor superfamily member 6 [K04390]
  Casp7 (138803887): caspase 7 [K04397; EC 3.4.22.60]
  Casp8 (138809266): caspase 8 [K04398; EC 3.4.22.61]
  Tab1 (138811759): TAK1-binding protein 1 [K04403]
  Tab2 (138819290): TAK1-binding protein 2 [K04404]
  Map3k8 (138810866): mitogen-activated protein kinase kinase kinase 8 [K04415; EC 2.7.11.25]
  Map3k5 (138819251): mitogen-activated protein kinase kinase kinase 5 [K04426; EC 2.7.11.25]
  Map3k7 (138819394): mitogen-activated protein kinase kinase kinase 7 [K04427; EC 2.7.11.25]
  Map2k4 (138830556): mitogen-activated protein kinase kinase 4 [K04430; EC 2.7.12.2]
  Map2k7 (138813871): mitogen-activated protein kinase kinase 7 [K04431; EC 2.7.12.2]
  Map2k3 (138830783): mitogen-activated protein kinase kinase 3 [K04432; EC 2.7.12.2]
  Map2k6 (138807415): mitogen-activated protein kinase kinase 6 [K04433; EC 2.7.12.2]
  Mapk9 (138807956): mitogen-activated protein kinase 8/9/10 (c-Jun N-terminal kinase) [K04440; EC 2.7.11.24]
  Mapk10 (138820600): mitogen-activated protein kinase 8/9/10 (c-Jun N-terminal kinase) [K04440; EC 2.7.11.24]
  Mapk8 (138825964): mitogen-activated protein kinase 8/9/10 (c-Jun N-terminal kinase) [K04440; EC 2.7.11.24]
  Mapk12 (138811934): p38 MAP kinase [K04441; EC 2.7.11.24]
  Mapk13 (138828128): p38 MAP kinase [K04441; EC 2.7.11.24]
  Mapk14 (138828129): p38 MAP kinase [K04441; EC 2.7.11.24]
  138810517: ribosomal protein S6 kinase alpha-5 [K04445; EC 2.7.11.1]
  Rps6ka5 (138831490): ribosomal protein S6 kinase alpha-5 [K04445; EC 2.7.11.1]
  Jun (138803313): transcription factor AP-1 [K04448]
  Atf2 (138825901): cyclic AMP-dependent transcription factor ATF-2 [K04450]
  138811222: RAC-beta serine/threonine-protein kinase [K04456; EC 2.7.11.1]
  Akt3 (138841229): RAC-gamma serine/threonine-protein kinase isoform X1 [K04456; EC 2.7.11.1]
  Map3k14 (138830953): mitogen-activated protein kinase kinase kinase 14 [K04466; EC 2.7.11.25]
  Chuk (138809011): inhibitor of nuclear factor kappa-B kinase subunit alpha [K04467; EC 2.7.11.10]
  Il1b (138821217): (RefSeq) interleukin-1 beta [K04519]
  Socs3 (138807282): suppressor of cytokine signaling 3 [K04696]
  Cflar (138809264): CASP8 and FADD-like apoptosis regulator [K04724]
  Xiap (138840082): E3 ubiquitin-protein ligase XIAP [K04725; EC 2.3.2.27]
  Nfkbia (138830337): NF-kappa-B inhibitor alpha [K04734]
  138818806: transcription factor p65 isoform X1 [K04735]
  Tnfrsf1b (138838191): (RefSeq) tumor necrosis factor receptor superfamily member 1B [K05141]
  Il18r1 (138804175): (RefSeq) interleukin-18 receptor 1 isoform X1 [K05173]
  Il6 (138810239): (RefSeq) interleukin-6 [K05405]
  Ifnb1 (138816942): (RefSeq) interferon beta [K05415]
  Lif (138808507): (RefSeq) leukemia inhibitory factor [K05419]
  Csf2 (138808039): (RefSeq) granulocyte-macrophage colony-stimulating factor [K05427]
  138827149: granulocyte-macrophage colony-stimulating factor-like [K05427]
  Il15 (138826840): (RefSeq) interleukin-15 [K05433]
  Vegfc (138823274): (RefSeq) vascular endothelial growth factor C [K05449]
  Vegfd (138840478): (RefSeq) vascular endothelial growth factor D [K05449]
  Csf1 (138816478): (RefSeq) macrophage colony-stimulating factor 1 isoform X1 [K05453]
  Lta (138827775): (RefSeq) lymphotoxin-alpha [K05468]
  138821058: growth-regulated alpha protein-like [K05505]
  138821074: permeability factor 2-like [K05505]
  138820587: alveolar macrophage chemotactic factor-like [K05506]
  Cx3cl1 (138806927): (RefSeq) fractalkine [K05508]
  Itch (138816902): E3 ubiquitin-protein ligase Itchy [K05632; EC 2.3.2.26]
  Creb1 (138824599): cyclic AMP-responsive element-binding protein 1 [K05870]
  Jag1 (138816717): jagged-1 [K06052]
  138811394: disintegrin and metalloproteinase domain-containing protein 17 [K06059; EC 3.4.24.86]
  Adam17 (138822459): disintegrin and metalloproteinase domain-containing protein 17 [K06059; EC 3.4.24.86]
  Icam1 (138813824): intercellular adhesion molecule 1 [K06490]
  138804444: vascular cell adhesion molecule 1 [K06527]
  Vcam1 (138817337): vascular cell adhesion molecule 1 [K06527]
  Ikbkb (138823137): inhibitor of nuclear factor kappa-B kinase subunit beta [K07209; EC 2.7.11.10]
  Ikbkg (138839958): inhibitor of nuclear factor kappa-B kinase subunit gamma [K07210]
  Mmp14 (138828915): matrix metalloproteinase-14 (membrane-inserted) [K07763; EC 3.4.24.80]
  Cyld (138820234): ubiquitin carboxyl-terminal hydrolase CYLD [K08601; EC 3.4.19.12]
  Ripk3 (138841812): receptor-interacting serine/threonine-protein kinase 3 [K08847; EC 2.7.11.1]
  Mlkl (138829759): mixed lineage kinase domain-like [K08849; EC 2.7.11.1]
  Creb5 (138810039): cyclic AMP-responsive element-binding protein 5 [K09047]
  138813915: cyclic AMP-responsive element-binding protein 3-like protein 3 isoform X1 [K09048]
  138818604: cyclic AMP-responsive element-binding protein 3-like isoform X1 [K09048]
  138828925: cyclic AMP-responsive element-binding protein 3-like isoform X1 [K09048]
  Creb3l1 (138833942): cyclic AMP-responsive element-binding protein 3-like protein 1 isoform X1 [K09048]
  Atf6b (138828211): cyclic AMP-dependent transcription factor ATF-6 beta [K09049]
  Bcl3 (138812933): B-cell CLL/lymphoma 3 protein [K09258]
  138813813: B-cell CLL/lymphoma 3 protein [K09258]
  Irf1 (138807896): interferon regulatory factor 1 [K09444]
  138808204: interferon regulatory factor 1 [K09444]
  Bag4 (138823169): BCL2-associated athanogene 4 [K09558]
  Traf5 (138841077): TNF receptor-associated factor 5 [K09849]
  Cebpb (138805264): CCAAT/enhancer binding protein (C/EBP), beta [K10048]
  Nod2 (138820269): nucleotide-binding oligomerization domain-containing protein 2 [K10165]
  138839250: nucleotide-binding oligomerization domain-containing protein 2 [K10165]
  Tnfaip3 (138819527): tumor necrosis factor, alpha-induced protein 3 [K11859; EC 3.4.19.12]
  Ptgs2 (138835734): prostaglandin-endoperoxide synthase 2 [K11987; EC 1.14.99.1]
  Ccl5 (138830366): (RefSeq) C-C motif chemokine 5 [K12499]
  Cxcl10 (138821003): (RefSeq) C-X-C motif chemokine 10 [K12671]
  Tab3 (138840420): TAK1-binding protein 3 [K12793]
  Ccl20 (138828313): (RefSeq) C-C motif chemokine 20 [K14625]
  138824460: baculoviral IAP repeat-containing protein 2 isoform X1 [K16060]
  Edn1 (138828437): (RefSeq) endothelin-1 [K16366]
  Dnm1l (138838996): dynamin 1-like protein [K17065; EC 3.6.5.5]
  138803175: disabled homolog 2-interacting protein [K19901]
  Dab2ip (138820899): disabled homolog 2-interacting protein [K19901]
